# Phenylalanine metabolism - Kluyvera intermedia
KEGG pathway kie00360
Organism: Kluyvera intermedia (Prokaryotes > Bacteria > Enterobacteria > Kluyvera)
The steps and any description are KEGG's general ones. This genome's genes are matched to them by orthology.
Class: Metabolism > Amino acid metabolism

Phenylacetate degradation, phenylaxetate => acetyl-CoA/succinyl-CoA (module M00878, complete in this genome):
Step 1: Phenylacetic acid => Phenylacetyl-CoA. ATP + Phenylacetic acid + CoA <=> AMP + Diphosphate + Phenylacetyl-CoA (R02539, EC 6.2.1.30). Catalysed by phenylacetate-CoA ligase: paaK (NCTC12125_01343).
Step 2: Phenylacetyl-CoA => 2-(1,2-Epoxy-1,2-dihydrophenyl)acetyl-CoA. Phenylacetyl-CoA + Oxygen + NADPH + H+ <=> 2-(1,2-Epoxy-1,2-dihydrophenyl)acetyl-CoA + H2O + NADP+ (R09838, EC 1.14.13.149). Catalysed by ring-1,2-phenylacetyl-CoA epoxidase subunit PaaA: paaA (NCTC12125_01353); ring-1,2-phenylacetyl-CoA epoxidase subunit PaaB: NCTC12125_01352; ring-1,2-phenylacetyl-CoA epoxidase subunit PaaC: paaC (NCTC12125_01351); ring-1,2-phenylacetyl-CoA epoxidase subunit PaaD: NCTC12125_01350; ring-1,2-phenylacetyl-CoA epoxidase subunit PaaE: hmp_2 (NCTC12125_01349).
Step 3: 2-(1,2-Epoxy-1,2-dihydrophenyl)acetyl-CoA <=> 2-Oxepin-2(3H)-ylideneacetyl-CoA (R09837, EC 5.3.3.18). Catalysed by 2-(1,2-epoxy-1,2-dihydrophenyl)acetyl-CoA isomerase: echA8_1 (NCTC12125_01347).
Step 4: 2-Oxepin-2(3H)-ylideneacetyl-CoA => 3-Oxo-5,6-dehydrosuberyl-CoA semialdehyde. 2-Oxepin-2(3H)-ylideneacetyl-CoA + H2O <=> 3-Oxo-5,6-dehydrosuberyl-CoA semialdehyde (R09836, EC 3.3.2.12). Catalysed by oxepin-CoA hydrolase / 3-oxo-5,6-dehydrosuberyl-CoA semialdehyde dehydrogenase: boxD (NCTC12125_01354).
Step 5: 3-Oxo-5,6-dehydrosuberyl-CoA semialdehyde => 3-Oxo-5,6-dehydrosuberyl-CoA. 3-Oxo-5,6-dehydrosuberyl-CoA semialdehyde + NADP+ + H2O <=> 3-Oxo-5,6-dehydrosuberyl-CoA + NADPH + H+ (R09820, EC 1.2.1.91). Catalysed by oxepin-CoA hydrolase / 3-oxo-5,6-dehydrosuberyl-CoA semialdehyde dehydrogenase: boxD.
Step 6: 3-Oxo-5,6-dehydrosuberyl-CoA => 5-Carboxy-2-pentenoyl-CoA. 3-Oxo-5,6-dehydrosuberyl-CoA + CoA <=> 5-Carboxy-2-pentenoyl-CoA + Acetyl-CoA (R09839, EC 2.3.1.223). Catalysed by 3-oxo-5,6-didehydrosuberyl-CoA/3-oxoadipyl-CoA thiolase: paaJ (NCTC12125_01344); 2-(1,2-epoxy-1,2-dihydrophenyl)acetyl-CoA isomerase: echA8_1.
Step 7: 5-Carboxy-2-pentenoyl-CoA => (3S)-3-Hydroxyadipyl-CoA. 5-Carboxy-2-pentenoyl-CoA + H2O <=> (3S)-3-Hydroxyadipyl-CoA (R06942, EC 4.2.1.17). Catalysed by enoyl-CoA hydratase: echA8_2 (NCTC12125_01348).
Step 8: (3S)-3-Hydroxyadipyl-CoA => 3-Oxoadipyl-CoA. (3S)-3-Hydroxyadipyl-CoA + NAD+ <=> 3-Oxoadipyl-CoA + NADH + H+ (R06941, EC 1.1.1.157). Catalysed by 3-hydroxybutyryl-CoA dehydrogenase: paaH (NCTC12125_01346).
Step 9: 3-Oxoadipyl-CoA => Succinyl-CoA. Succinyl-CoA + Acetyl-CoA <=> CoA + 3-Oxoadipyl-CoA (R00829, EC 2.3.1.174). Catalysed by 3-oxo-5,6-didehydrosuberyl-CoA/3-oxoadipyl-CoA thiolase: paaJ.

Further reactions:
Phenylacetyl-CoA => Phenylacetic acid. Phenylacetyl-CoA + H2O <=> Phenylacetic acid + CoA (R09840, EC 3.1.2.-). Catalysed by acyl-CoA thioesterase: paaI (NCTC12125_01345).
Phenylpyruvate <=> L-Phenylalanine. L-Phenylalanine + 2-Oxoglutarate <=> Phenylpyruvate + L-Glutamate (R00694, EC 2.6.1.1, 2.6.1.57, 2.6.1.9). Catalysed by aspartate aminotransferase: aspC (NCTC12125_02027); histidinol-phosphate aminotransferase: hisC (NCTC12125_00647); aromatic-amino-acid transaminase: tyrB (NCTC12125_03433).
D-Phenylalanine => Phenylpyruvate. D-Phenylalanine + H2O + Quinone <=> Phenylpyruvate + Ammonia + Hydroquinone (R01374, EC 1.4.5.1). Catalysed by D-amino-acid dehydrogenase: soxB (NCTC12125_01021).
Phenylacetaldehyde <=> Phenylacetic acid. Phenylacetaldehyde + NAD+ + H2O <=> Phenylacetic acid + NADH + H+ (R02536, EC 1.2.1.39). Catalysed by phenylacetaldehyde dehydrogenase: feaB (NCTC12125_01370).
2-Phenylacetamide => Phenylacetic acid. 2-Phenylacetamide + H2O <=> Phenylacetic acid + Ammonia (R02540, EC 3.5.1.4). Catalysed by amidase: gatA_1 (NCTC12125_01037).
L-Phenylalanine => N-Acetyl-L-phenylalanine. Acetyl-CoA + L-Phenylalanine <=> CoA + N-Acetyl-L-phenylalanine (R00693, EC 2.3.1.53). Catalysed by L-phenylalanine/L-methionine N-acetyltransferase: NCTC12125_04210.
L-Phenylalanine => 2-Phenylacetamide. L-Phenylalanine + Oxygen <=> 2-Phenylacetamide + CO2 (R00698, EC 1.11.1.21). Catalysed by catalase-peroxidase: katG (NCTC12125_03664).
Phenethylamine <=> Phenylacetaldehyde. Phenethylamine + Oxygen + H2O <=> Phenylacetaldehyde + Ammonia + Hydrogen peroxide (R02613, EC 1.4.3.21). Catalysed by primary-amine oxidase: maoA (NCTC12125_01355).

Modules complete in this genome:
Phenylacetate degradation, phenylaxetate => acetyl-CoA/succinyl-CoA (M00878)
